Organism: Cronobacter sakazakii ATCC BAA-894. Proteins placed by automatic annotation (unreviewed entries).

Sub-pathway: pyridoxal 5'-phosphate from pyridoxal
Step 1 of 1: pyridoxal kinase (EC 2.7.1.35). Genes: pdxY (ESA_01995, A7MML5)
  pyridoxal + ATP = pyridoxal 5'-phosphate + ADP + H(+) [RHEA:10224]

Pathway: pyridoxal 5'-phosphate salvage (cofactor metabolism) in Cronobacter sakazakii ATCC BAA-894.
